Tetrahydrofolate interconversion in Nitrosopumilus oxyclinae

Class: One-carbon metabolism. Proteins placed by automatic annotation (unreviewed entries).

Member: methenyltetrahydrofolate cyclohydrolase (EC 3.5.4.9); methylenetetrahydrofolate dehydrogenase (NADP(+)) (EC 1.5.1.5). Genes: folD (C5F49_06340, A0A7D5M360)
  (6R)-5,10-methenyltetrahydrofolate + H2O = (6R)-10-formyltetrahydrofolate + H(+) [RHEA:23700]
  (6R)-5,10-methylene-5,6,7,8-tetrahydrofolate + NADP(+) = (6R)-5,10-methenyltetrahydrofolate + NADPH [RHEA:22812]
